Pathway: Phosphotransferase system (PTS) - Paraburkholderia bryophila
KEGG pathway pbry02060
Organism: Paraburkholderia bryophila (Prokaryotes > Bacteria > Betaproteobacteria > Paraburkholderia)
The steps and any description are KEGG's general ones. This genome's genes are matched to them by orthology.
Class: Environmental Information Processing > Membrane transport

The phosphoenolpyruvate (PEP)-dependent phosphotransferase system (PTS) is a major mechanism used by bacteria for uptake of carbohydrates, particularly hexoses, hexitols, and disaccharides, where the source of energy is from PEP. The PTS consists of two general components, enzyme I (EI) and histidine phosphocarrier protein (HPr), and of membrane-bound sugar specific permeases (enzymes II). Each enzyme II (EII) complex consists of one or two hydrophobic integral membrane domains (domains C and D) and two hydrophilic domains (domains A and B). EII complexes may exist as distinct proteins or as a single multidomain protein. The PTS catalyzes the uptake of carbohydrates and their conversion into their respective phosphoesters during transport. There are four successive phosphoryl transfers in the PTS. Initial autophosphorylation of EI, using PEP as a substrate, is followed by transfer of the phosphoryl group from EI to HPr. EIIA catalyzes the self-phosphoryl transfer from HPr after which the phosphoryl group is transferred to histidine or cysteine residues of EIIB. The sugar is transported through the membrane-bound EIIC and is phosphorylated by the appropriate sugar-specific EIIB.

Interactions and regulation (reference wiring, genes placed by orthology)
* Key: -> activation, -| inhibition, => induced expression, =| repressed expression, --- binding, -+- dissociation, ..> indirect effect, -/- lost interaction, ... state change.
* ptsP -> NDK50_01610 [ptsH] (phosphorylation)
* NDK50_01610 [ptsH] -> nagE; NDK50_01605 [manXa] (phosphorylation)
* NDK50_01605 [manXa] is linked to D-Mannose 6-phosphate (relation type not given)
* nagE is linked to N-Acetyl-D-glucosamine 6-phosphate (relation type not given)
* ptsP -> ptsP/NDK50_01610 [ptsH] (phosphorylation)
* D-Mannose is linked to NDK50_01605 [manXa] (relation type not given)
* N-Acetyl-D-glucosamine is linked to nagE (relation type not given)
* Nitrogen is linked to NDK50_01930 [ptsN] (relation type not given)

Genes
* ptsP (NDK50_01615): phosphoenolpyruvate--protein phosphotransferase [K08483; EC 2.7.3.9]
* NDK50_01610: HPr family phosphocarrier protein [K02784]
* nagE (NDK50_01785): N-acetylglucosamine-specific PTS transporter subunit IIBC [K02804; EC 2.7.1.193]
* NDK50_01605: PTS mannose transporter subunit IIA [K02793; EC 2.7.1.191]
* ptsP (NDK50_01780): phosphoenolpyruvate--protein phosphotransferase [K23993; EC 2.7.3.9, 2.7.1.202]
* NDK50_01930: PTS sugar transporter subunit IIA [K02806; EC 2.7.1.-]
